Pathway: Pyruvate metabolism - Fretibacterium fastidiosum
KEGG pathway sbr00620
Organism: Fretibacterium fastidiosum (Prokaryotes > Bacteria > Synergistota > Fretibacterium)
The steps and any description are KEGG's general ones. This genome's genes are matched to them by orthology.
Only part of this genome's gene assignments is listed here.
Class: Metabolism > Carbohydrate metabolism

Pyruvate oxidation, pyruvate => acetyl-CoA (module M00307, complete in this genome):
1) Pyruvate + Thiamin diphosphate => 2-(alpha-Hydroxyethyl)thiamine diphosphate. Reaction R00014.
2) 2-(alpha-Hydroxyethyl)thiamine diphosphate + Enzyme N6-(lipoyl)lysine => [Dihydrolipoyllysine-residue acetyltransferase] S-acetyldihydrolipoyllysine + Thiamin diphosphate. Reaction R03270.
3) [Dihydrolipoyllysine-residue acetyltransferase] S-acetyldihydrolipoyllysine <=> Acetyl-CoA + Enzyme N6-(dihydrolipoyl)lysine. Reaction R02569.
* Alternative to steps 1-3: Pyruvate => Acetyl-CoA. Pyruvate + CoA + NAD+ <=> Acetyl-CoA + CO2 + NADH + H+ (R00209, EC 1.2.1.104). Catalysed by dihydrolipoyl dehydrogenase: SY1_22540. Alternatively: 2 Reduced ferredoxin + Acetyl-CoA + CO2 + 2 H+ <=> 2 Oxidized ferredoxin + Pyruvate + CoA (R01196, EC 1.2.7.1, 1.2.7.11). Catalysed by 2-oxoglutarate/2-oxoacid ferredoxin oxidoreductase subunit alpha: SY1_13290, SY1_19370; 2-oxoglutarate/2-oxoacid ferredoxin oxidoreductase subunit beta: SY1_13300, SY1_19380; pyruvate-ferredoxin/flavodoxin oxidoreductase: SY1_12610. Alternatively: Pyruvate + CoA + Oxidized flavodoxin <=> Acetyl-CoA + CO2 + Reduced flavodoxin (R10866, EC 1.2.8.1). Catalysed by pyruvate-ferredoxin/flavodoxin oxidoreductase: SY1_12610.
4) Enzyme N6-(dihydrolipoyl)lysine <=> Enzyme N6-(lipoyl)lysine. Enzyme N6-(dihydrolipoyl)lysine + NAD+ <=> Enzyme N6-(lipoyl)lysine + NADH + H+ (R07618, EC 1.8.1.4). Catalysed by dihydrolipoyl dehydrogenase: SY1_22540.

Further reactions:
* Pyruvate <=> Phosphoenolpyruvate. ATP + Pyruvate + Orthophosphate <=> AMP + Phosphoenolpyruvate + Diphosphate (R00206, EC 2.7.9.1). Catalysed by pyruvate, orthophosphate dikinase: SY1_06350.
* Acetyl phosphate <=> Acetate. ATP + Acetate <=> ADP + Acetyl phosphate (R00315, EC 2.7.2.1). Catalysed by acetate kinase: SY1_13130.
* Phosphoenolpyruvate => Pyruvate. ATP + Pyruvate <=> ADP + Phosphoenolpyruvate (R00200, EC 2.7.1.40). Catalysed by pyruvate kinase: SY1_21020.
* (S)-Malate <=> Pyruvate. (S)-Malate + NAD+ <=> Pyruvate + CO2 + NADH + H+ (R00214, EC 1.1.1.38). Catalysed by malate dehydrogenase (oxaloacetate-decarboxylating): SY1_19250.
* Oxaloacetate <=> Phosphoenolpyruvate. ATP + Oxaloacetate <=> ADP + Phosphoenolpyruvate + CO2 (R00341, EC 4.1.1.49). Catalysed by phosphoenolpyruvate carboxykinase (ATP): SY1_02050.
* Phosphoenolpyruvate => Pyruvate. Nucleoside triphosphate + Pyruvate <=> NDP + Phosphoenolpyruvate (R02320, EC 2.7.1.40). Catalysed by pyruvate kinase: SY1_21020.
* (S)-Lactate <=> Pyruvate. (S)-Lactate + NAD+ <=> Pyruvate + NADH + H+ (R00703, EC 1.1.1.27). Catalysed by L-lactate dehydrogenase: SY1_18390.
* (R)-S-Lactoylglutathione => (R)-Lactate. (R)-S-Lactoylglutathione + H2O <=> Glutathione + (R)-Lactate (R01736, EC 3.1.2.6). Catalysed by hydroxyacylglutathione hydrolase: SY1_14070.

Modules complete in this genome:
* Pyruvate oxidation, pyruvate => acetyl-CoA (M00307)
